Organism: Petunia axillaris
Source: PlantRegMap
Method: promoter scan with the factor's binding motif, no further support

Genes with the motif in their promoter (303):
Peaxi162Scf00000g02614, Peaxi162Scf00000t00141, Peaxi162Scf00001g00369, Peaxi162Scf00001t00432, Peaxi162Scf00003g00343, Peaxi162Scf00003g00514, Peaxi162Scf00003t00471, Peaxi162Scf00004g00378, Peaxi162Scf00004g04414, Peaxi162Scf00006g01613, Peaxi162Scf00007t00071, Peaxi162Scf00010g00147, Peaxi162Scf00011t00221, Peaxi162Scf00012g00102, Peaxi162Scf00012g00108, Peaxi162Scf00013g00069, Peaxi162Scf00013g01231, Peaxi162Scf00015g00458, Peaxi162Scf00016g00246, Peaxi162Scf00016g01112, Peaxi162Scf00016t00011, Peaxi162Scf00017g00611, Peaxi162Scf00017g00815, Peaxi162Scf00017g02118, Peaxi162Scf00017g03258,
Peaxi162Scf00017g03267, Peaxi162Scf00020g00025, Peaxi162Scf00020g01128, Peaxi162Scf00020t00151, Peaxi162Scf00021g00064, Peaxi162Scf00024g00066, Peaxi162Scf00026g01610, Peaxi162Scf00027g00048, Peaxi162Scf00029g00307, Peaxi162Scf00037g00125, Peaxi162Scf00040g00214, Peaxi162Scf00041g00317, Peaxi162Scf00042t00191, Peaxi162Scf00043t00051, Peaxi162Scf00045g00031, Peaxi162Scf00045g01824, Peaxi162Scf00047g01540, Peaxi162Scf00048g00195, Peaxi162Scf00050g00139, Peaxi162Scf00052g01611, Peaxi162Scf00055t00021, Peaxi162Scf00064g00433, Peaxi162Scf00064g01013, Peaxi162Scf00064g01521, Peaxi162Scf00066g01219,
Peaxi162Scf00068g02117, Peaxi162Scf00068g02417, Peaxi162Scf00069g01431, Peaxi162Scf00072t00061, Peaxi162Scf00074g00438, Peaxi162Scf00074g01820, Peaxi162Scf00077g00132, Peaxi162Scf00079t00242, Peaxi162Scf00086g00036, Peaxi162Scf00086g00436, Peaxi162Scf00089g00119, Peaxi162Scf00089t00081, Peaxi162Scf00093g00026, Peaxi162Scf00095g00117, Peaxi162Scf00096g00151, Peaxi162Scf00096t00131, Peaxi162Scf00097g00152, Peaxi162Scf00097g02011, Peaxi162Scf00104g01921, Peaxi162Scf00105g00416, Peaxi162Scf00108g00616, Peaxi162Scf00110g00816, Peaxi162Scf00112t00161, Peaxi162Scf00118g00018, Peaxi162Scf00119g01017,
Peaxi162Scf00119g01220, Peaxi162Scf00120g00412, Peaxi162Scf00120t00041, Peaxi162Scf00120t00141, Peaxi162Scf00124g00002, Peaxi162Scf00128g00642, Peaxi162Scf00129g00137, Peaxi162Scf00129g00239, Peaxi162Scf00129g01125, Peaxi162Scf00130g00016, Peaxi162Scf00130g00615, Peaxi162Scf00130g00925, Peaxi162Scf00130g01016, Peaxi162Scf00131g00001, Peaxi162Scf00131g00210, Peaxi162Scf00132g00523, Peaxi162Scf00133g00525, Peaxi162Scf00135g00017, Peaxi162Scf00145t00022, Peaxi162Scf00147g00012, Peaxi162Scf00152g00097, Peaxi162Scf00152g00130, Peaxi162Scf00152g00315, Peaxi162Scf00152g00612, Peaxi162Scf00152g01526,
Peaxi162Scf00157t00021, Peaxi162Scf00158g00171, Peaxi162Scf00160g00527, Peaxi162Scf00163g00215, Peaxi162Scf00164g00218, Peaxi162Scf00166g00931, Peaxi162Scf00168g01739, Peaxi162Scf00171g00930, Peaxi162Scf00178g00614, Peaxi162Scf00186g00025, Peaxi162Scf00193g00014, Peaxi162Scf00193g00044, Peaxi162Scf00194g00727, Peaxi162Scf00200g01717, Peaxi162Scf00201g00054, Peaxi162Scf00201g00248, Peaxi162Scf00201g00415, Peaxi162Scf00206g00045, Peaxi162Scf00207g00749, Peaxi162Scf00217g00314, Peaxi162Scf00221g00002, Peaxi162Scf00223g01514, Peaxi162Scf00227g00915, Peaxi162Scf00228g00731, Peaxi162Scf00229t00081,
Peaxi162Scf00237g00182, Peaxi162Scf00244g00018, Peaxi162Scf00244g00019, Peaxi162Scf00245t00071, Peaxi162Scf00245t00092, Peaxi162Scf00246g00045, Peaxi162Scf00246t00121, Peaxi162Scf00251g00411, Peaxi162Scf00251t00091, Peaxi162Scf00253g00327, Peaxi162Scf00253g01125, Peaxi162Scf00253t00042, Peaxi162Scf00254g00215, Peaxi162Scf00259g00084, Peaxi162Scf00263g00417, Peaxi162Scf00263g10122, Peaxi162Scf00271g00832, Peaxi162Scf00274g00071, Peaxi162Scf00274g00842, Peaxi162Scf00274g00846, Peaxi162Scf00282g00617, Peaxi162Scf00284g00821, Peaxi162Scf00286g01036, Peaxi162Scf00288g00084, Peaxi162Scf00299g10016,
Peaxi162Scf00304g00136, Peaxi162Scf00304g00137, Peaxi162Scf00304g00831, Peaxi162Scf00305t00001, Peaxi162Scf00307t00073, Peaxi162Scf00311g00133, Peaxi162Scf00325g00079, Peaxi162Scf00330g01217, Peaxi162Scf00332g00524, Peaxi162Scf00338g00522, Peaxi162Scf00341g00032, Peaxi162Scf00346g00112, Peaxi162Scf00347t00051, Peaxi162Scf00357t00031, Peaxi162Scf00360t00031, Peaxi162Scf00362g01131, Peaxi162Scf00363g00520, Peaxi162Scf00366g00528, Peaxi162Scf00367g00055, Peaxi162Scf00367g00726, Peaxi162Scf00371g01022, Peaxi162Scf00376g00828, Peaxi162Scf00377g00094, Peaxi162Scf00378g00630, Peaxi162Scf00379g00211,
Peaxi162Scf00385g00012, Peaxi162Scf00385g01231, Peaxi162Scf00389g00814, Peaxi162Scf00391g00112, Peaxi162Scf00392g00028, Peaxi162Scf00393g00918, Peaxi162Scf00394g00915, Peaxi162Scf00403g00019, Peaxi162Scf00406g00025, Peaxi162Scf00406g01119, Peaxi162Scf00411g00049, Peaxi162Scf00413g00830, Peaxi162Scf00418g00810, Peaxi162Scf00423g00020, Peaxi162Scf00428g00106, Peaxi162Scf00431g00510, Peaxi162Scf00433g00411, Peaxi162Scf00433g00413, Peaxi162Scf00434t00021, Peaxi162Scf00441g00320, Peaxi162Scf00444t00071, Peaxi162Scf00446g00213, Peaxi162Scf00451g00332, Peaxi162Scf00454g00220, Peaxi162Scf00459g00123,
Peaxi162Scf00465g00820, Peaxi162Scf00472g00312, Peaxi162Scf00479g01010, Peaxi162Scf00481g00628, Peaxi162Scf00485g00052, Peaxi162Scf00487g00058, Peaxi162Scf00496g00061, Peaxi162Scf00497g00098, Peaxi162Scf00503g00515, Peaxi162Scf00519g00314, Peaxi162Scf00522g00110, Peaxi162Scf00532g00051, Peaxi162Scf00535g00123, Peaxi162Scf00538g00125, Peaxi162Scf00547g00067, Peaxi162Scf00563g00316, Peaxi162Scf00574g00092, Peaxi162Scf00580t00011, Peaxi162Scf00583g00028, Peaxi162Scf00588g00213, Peaxi162Scf00588t00021, Peaxi162Scf00597t00021, Peaxi162Scf00599g00610, Peaxi162Scf00608g00058, Peaxi162Scf00608t00021,
Peaxi162Scf00612g00038, Peaxi162Scf00618g00418, Peaxi162Scf00625g00031, Peaxi162Scf00626g00026, Peaxi162Scf00632g00417, Peaxi162Scf00642g00057, Peaxi162Scf00642g00063, Peaxi162Scf00643g00035, Peaxi162Scf00648g00001, Peaxi162Scf00653t00041, Peaxi162Scf00660t00022, Peaxi162Scf00661t00051, Peaxi162Scf00670g00346, Peaxi162Scf00672t00071, Peaxi162Scf00680g00414, Peaxi162Scf00680g00623, Peaxi162Scf00683g00236, Peaxi162Scf00683g00344, Peaxi162Scf00690g00215, Peaxi162Scf00697t00053, Peaxi162Scf00700g00428, Peaxi162Scf00715g00062, Peaxi162Scf00723g00036, Peaxi162Scf00753g00613, Peaxi162Scf00756g00015,
Peaxi162Scf00811t00022, Peaxi162Scf00814g00018, Peaxi162Scf00820g00042, Peaxi162Scf00845g00005, Peaxi162Scf00846t00001, Peaxi162Scf00853g00434, Peaxi162Scf00860g00432, Peaxi162Scf00861g00321, Peaxi162Scf00870g00011, Peaxi162Scf00871g00029, Peaxi162Scf00873t00011, Peaxi162Scf00877g00021, Peaxi162Scf00880g00319, Peaxi162Scf00904g00320, Peaxi162Scf00904g00323, Peaxi162Scf00907g00115, Peaxi162Scf00928g00034, Peaxi162Scf00929g00313, Peaxi162Scf00949g00113, Peaxi162Scf00961t00031, Peaxi162Scf00999t00033, Peaxi162Scf01011g00211, Peaxi162Scf01021g00005, Peaxi162Scf01024t00021, Peaxi162Scf01032g00005,
Peaxi162Scf01032t00021, Peaxi162Scf01038t00001, Peaxi162Scf01039g00238, Peaxi162Scf01096g00317, Peaxi162Scf01108t00011, Peaxi162Scf01127g00019, Peaxi162Scf01167g00015, Peaxi162Scf01220t00001, Peaxi162Scf01242g00122, Peaxi162Scf01260g00014, Peaxi162Scf01269g00017, Peaxi162Scf01276g00043, Peaxi162Scf01487g00004, Peaxi162Scf01509g00014, Peaxi162Scf01526g00019, Peaxi162Scf01530g00023, Peaxi162Scf01574g00009, Peaxi162Scf01588g00002, Peaxi162Scf01607t00001, Peaxi162Scf01615g00007, Peaxi162Scf01667g00006, Peaxi162Scf01713g00011, Peaxi162Scf02135g00019, Peaxi162Scf03301t00002, Peaxi162Scf03304t00001,
Peaxi162Scf03393g00017, Peaxi162Scf03393g00020, Peaxi162Scf04031g00014

Regulon: Peaxi162Scf01168g00016 targets
